MapMan bin: Protein modification > glycosylation > N-linked glycosylation > complex N-glycan maturation > alpha-1,3-fucosyltransferase
Species: Brachypodium distachyon
Database: MapMan bin assignment (PLAZA 5.0)
Identifier: 18.1.1.6.8
Parent bin: Protein modification > glycosylation > N-linked glycosylation > complex N-glycan maturation

Genes assigned to this bin (1):
- LOC100834636 (putative fucosyltransferase-like protein)
